Organism: Burkholderia reimsis. Proteins placed by automatic annotation (unreviewed entries).

Sub-pathway: dTMP from thymine
Step 1 of 2: thymidine phosphorylase (EC 2.4.2.4); pyrimidine-nucleoside phosphorylase (EC 2.4.2.2). Genes: deoA (DPV79_14060, A0A365QW59)
  thymidine + phosphate = 2-deoxy-alpha-D-ribose 1-phosphate + thymine [RHEA:16037]

Pathway: dTMP biosynthesis via salvage pathway (pyrimidine metabolism) in Burkholderia reimsis.
